Organism: Psychrobacter immobilis. Proteins placed by automatic annotation (unreviewed entries).

Sub-pathway: L-threonine from L-aspartate
Step 1 of 5: aspartate kinase (EC 2.7.2.4). Genes: C8D84_103192 (A0A2V2A9U6)
  L-aspartate + ATP = 4-phospho-L-aspartate + ADP [RHEA:23776]
Step 2 of 5: aspartate-semialdehyde dehydrogenase (EC 1.2.1.11). Genes: asd (C8D84_103257, A0A2V1ZWV6)
  L-aspartate 4-semialdehyde + phosphate + NADP(+) = 4-phospho-L-aspartate + NADPH + H(+) [RHEA:24284]
Step 3 of 5: homoserine dehydrogenase (EC 1.1.1.3). Genes: C8D84_11624 (A0A2V1ZQ97)
  L-homoserine + NAD(+) = L-aspartate 4-semialdehyde + NADH + H(+) [RHEA:15757]
Step 4 of 5: homoserine kinase (EC 2.7.1.39). Genes: thrB (C8D84_11359, A0A2V1ZSJ2)
  L-homoserine + ATP = O-phospho-L-homoserine + ADP + H(+) [RHEA:13985]

Pathway: L-threonine biosynthesis (amino-acid biosynthesis) in Psychrobacter immobilis.
